Chlorocyclohexane and chlorobenzene degradation - Leptothrix cholodnii
KEGG pathway lch00361
Organism: Leptothrix cholodnii (Prokaryotes > Bacteria > Betaproteobacteria > Leptothrix)
Projected from a reference pathway through KEGG orthologs, so not all of it need apply to this organism.
Class: Metabolism > Xenobiotics biodegradation and metabolism

Benzene degradation, benzene => catechol (module M00548, complete in this genome):
Step 1: Benzene => Phenol. Benzene + Oxygen + NADH + H+ <=> Phenol + NAD+ + H2O (R10042, EC 1.14.13.244). Catalysed by phenol/toluene 2-monooxygenase (NADH) P3/A3: Lcho_3360; phenol/toluene 2-monooxygenase (NADH) P1/A1: Lcho_3362; phenol/toluene 2-monooxygenase (NADH) P2/A2: Lcho_3361; phenol/toluene 2-monooxygenase (NADH) P4/A4: Lcho_3359; phenol/toluene 2-monooxygenase (NADH) P5/A5: Lcho_3358; phenol/toluene 2-monooxygenase (NADH) P0/A0: Lcho_3363.
Step 2: Phenol => Catechol. Phenol + Oxygen + NADH + H+ <=> Catechol + NAD+ + H2O (R10043, EC 1.14.13.244). Catalysed by phenol/toluene 2-monooxygenase (NADH) P3/A3: Lcho_3360; phenol/toluene 2-monooxygenase (NADH) P1/A1: Lcho_3362; phenol/toluene 2-monooxygenase (NADH) P2/A2: Lcho_3361; phenol/toluene 2-monooxygenase (NADH) P4/A4: Lcho_3359; phenol/toluene 2-monooxygenase (NADH) P5/A5: Lcho_3358; phenol/toluene 2-monooxygenase (NADH) P0/A0: Lcho_3363.

Further reactions:
- 2-Chloromaleylacetate => 2-Maleylacetate. 2-Chloromaleylacetate + NADH <=> 2-Maleylacetate + NAD+ + Cl- (R05355, EC 1.3.1.32). Catalysed by maleylacetate reductase: Lcho_0837.
- Benzene-1,2,4-triol => 2-Maleylacetate. Benzene-1,2,4-triol + Oxygen <=> 2-Maleylacetate (R03891, EC 1.13.11.37). Catalysed by hydroxyquinol 1,2-dioxygenase: Lcho_0834.
- 2,5-Dichloro-carboxymethylenebut-2-en-4-olide => 2,5-Dichloro-4-oxohex-2-enedioate. 2,5-Dichloro-carboxymethylenebut-2-en-4-olide + H2O <=> 2,5-Dichloro-4-oxohex-2-enedioate (R06835, EC 3.1.1.45). Catalysed by carboxymethylenebutenolidase: Lcho_0092, Lcho_3586.
- 2,5-Dichloro-4-oxohex-2-enedioate => 2-Chloro-3-oxoadipate. 2,5-Dichloro-4-oxohex-2-enedioate + 2 NADH + 2 H+ <=> 2-Chloro-3-oxoadipate + Hydrochloric acid + 2 NAD+ (R06848, EC 1.3.1.32). Catalysed by maleylacetate reductase: Lcho_0837.
- Chloroacetic acid => Glycolate. Chloroacetic acid + H2O <=> Glycolate + Hydrochloric acid (R05287, EC 3.8.1.2, 3.8.1.3). Catalysed by 2-haloacid dehalogenase: Lcho_4165; haloacetate dehalogenase: Lcho_3194.
- cis-2-Chloro-4-carboxymethylenebut-2-en-1,4-olide => 2-Chloromaleylacetate. cis-2-Chloro-4-carboxymethylenebut-2-en-1,4-olide + H2O <=> 2-Chloromaleylacetate (R05511, EC 3.1.1.45). Catalysed by carboxymethylenebutenolidase: Lcho_0092, Lcho_3586.
- trans-4-Carboxymethylenebut-2-en-4-olide => 2-Maleylacetate. trans-4-Carboxymethylenebut-2-en-4-olide + H2O <=> 2-Maleylacetate (R06838, EC 3.1.1.45). Catalysed by carboxymethylenebutenolidase: Lcho_0092, Lcho_3586.
- cis-4-Carboxymethylenebut-2-en-4-olide => 2-Maleylacetate. cis-4-Carboxymethylenebut-2-en-4-olide + H2O <=> 2-Maleylacetate (R03893, EC 3.1.1.45). Catalysed by carboxymethylenebutenolidase: Lcho_0092, Lcho_3586.
- Protoanemonin => cis-Acetylacrylate. Protoanemonin + H2O <=> cis-Acetylacrylate (R05510, EC 3.1.1.45). Catalysed by carboxymethylenebutenolidase: Lcho_0092, Lcho_3586.
- 4-Chlorocatechol => 5-Chloro-2-hydroxymuconic semialdehyde. 4-Chlorocatechol + Oxygen <=> 5-Chloro-2-hydroxymuconic semialdehyde (R05406, EC 1.13.11.2). Catalysed by catechol 2,3-dioxygenase: Lcho_3356.
- 2,3,5-Trichlorodienelactone => 2,3,5-Trichloromaleylacetate. 2,3,5-Trichlorodienelactone + H2O <=> 2,3,5-Trichloromaleylacetate (R09136, EC 3.1.1.45). Catalysed by carboxymethylenebutenolidase: Lcho_0092, Lcho_3586.
- 2,3,5-Trichloromaleylacetate => 2,4-Dichloro-3-oxoadipate. 2,3,5-Trichloromaleylacetate + 2 NADH + 2 H+ <=> 2,4-Dichloro-3-oxoadipate + 2 NAD+ + Hydrochloric acid (R09137, EC 1.3.1.32). Catalysed by maleylacetate reductase: Lcho_0837.
- 2,3,5-Trichloromaleylacetate => 2,4-Dichloro-3-oxoadipate. 2,3,5-Trichloromaleylacetate + 2 NADPH + 2 H+ <=> 2,4-Dichloro-3-oxoadipate + 2 NADP+ + Hydrochloric acid (R09138, EC 1.3.1.32). Catalysed by maleylacetate reductase: Lcho_0837.

Modules complete in this genome:
- Benzene degradation, benzene => catechol (M00548)
